Organism: Bos taurus

Inferred computationally, by protein orthology, from the curated human pathway; names of forms and residue numbers follow that pathway's proteins.

Steps, following the curated links (steps without a link are placed after those that make their inputs):

Step 1. Processing of SCF isoform 1
Equation: KITLG-1 [plasma membrane] → KITLG(26-190) [extracellular region] + KITLG(192-273) [extracellular region]
Catalysed by: Endopeptidases for SCF processing [extracellular region], endopeptidase activity
Where:
  Endopeptidases for SCF processing = any of CMA1 (CMA1B), MMP9(107-707)
Evidence (PubMed): 17344430, 12062105, 9256427, 15526160
Leads to: step 2

Step 2. Dimerization of sSCF
Equation: 2 KITLG(26-190) → sSCF dimer
Compartment: extracellular region
Where:
  sSCF dimer = complex of 2 KITLG(26-190)
Evidence (PubMed): 10884405, 8636116
Leads to: step 3

Step 3. Interaction of KIT and sSCF
Equation: KIT [plasma membrane] + sSCF dimer [extracellular region] → KIT:sSCF dimer [plasma membrane]
Where:
  KIT:sSCF dimer = complex of KIT, sSCF dimer
Evidence (PubMed): 12824176, 16737840, 10523834, 9045650, 8695790, 8774734, 17662946, 7506952, 10884405, 1375232, 8636116, 7680037, 1714377
Leads to: step 4

Step 4. Dimerization of KIT upon SCF binding
Equation: KIT + KIT:sSCF dimer → KIT:sSCF dimer:KIT
Compartment: plasma membrane
Where:
  KIT:sSCF dimer:KIT = complex of 2 KIT, sSCF dimer
Evidence (PubMed): 17662946, 7529140, 17255936, 8636116, 9045650, 9446650, 17350321
Leads to: step 10, step 5

Step 5. Autophosphorylation of KIT
Equation: KIT:sSCF dimer:KIT [plasma membrane] + 14 ATP [cytosol] → 14 ADP [cytosol] + p-7Y-KIT:sSCF dimer:p-7Y-KIT [plasma membrane]
Catalysed by: KIT:sSCF dimer:KIT [plasma membrane], protein tyrosine kinase activity (EC 2.7.10.2)
Inhibited by: KIT:sSCF dimer:KIT:type I KIT binding TKIs: [plasma membrane] | KIT:ripretinib [plasma membrane] | KIT:type II TKIs [plasma membrane]
Where:
  p-7Y-KIT:sSCF dimer:p-7Y-KIT = complex of sSCF dimer, 2 p-7Y-KIT
  p-7Y-KIT: with O4'-phospho-L-tyrosine at 568, O4'-phospho-L-tyrosine at 570, O4'-phospho-L-tyrosine at 703, O4'-phospho-L-tyrosine at 721, O4'-phospho-L-tyrosine at 730, O4'-phospho-L-tyrosine at 823, O4'-phospho-L-tyrosine at 936
  KIT:sSCF dimer:KIT:type I KIT binding TKIs: = complex of KIT:sSCF dimer:KIT, type I KIT binding TKIs
  type I KIT binding TKIs = any of TKI258, PKC412, BLU285
  TKI258 = dovitinib [Guide to Pharmacology:5962]
  PKC412 = midostaurin [Guide to Pharmacology:5702]
  BLU285 = avapritinib [Guide to Pharmacology:10368]
  KIT:ripretinib = complex of KIT, DCC2618
  DCC2618 = ripretinib [Guide to Pharmacology:9175]
  KIT:type II TKIs = complex of KIT, type II KIT binding TKIs
  type II KIT binding TKIs = any of imatinib, Sutent, regorafenib, sorafenib, AMN107, AP24534, AB1010, dasatinib, XL184, Inlyta®, E7080
  imatinib = imatinib [Guide to Pharmacology:5687]
  Sutent = sunitinib [Guide to Pharmacology:5713]
  regorafenib = regorafenib [Guide to Pharmacology:5891]
  sorafenib = sorafenib [Guide to Pharmacology:5711]
  AMN107 = nilotinib [Guide to Pharmacology:5697]
  AP24534 = ponatinib [Guide to Pharmacology:5890]
  AB1010 = masitinib [Guide to Pharmacology:5656]
  dasatinib = dasatinib [Guide to Pharmacology:5678]
  XL184 = cabozantinib [Guide to Pharmacology:5887]
  Inlyta® = axitinib [Guide to Pharmacology:5659]
  E7080 = lenvatinib [Guide to Pharmacology:7426]
Evidence (PubMed): 12824176, 16129412, 7509796, 20147452, 9038210, 10377264
Leads to: step 8, step 9, step 6, step 7

Step 6. Direct recruitment of PI3K to p-KIT
Equation: p-7Y-KIT:sSCF dimer:p-7Y-KIT [plasma membrane] + PI3K alpha [cytosol] → PI3K:p-KIT:sSCF dimer:p-KIT [plasma membrane]
Where:
  PI3K alpha = complex of PIK3CA, PI3K-regulatory subunits
  PI3K-regulatory subunits = any of PIK3R1, PIK3R2, PIK3R3
  PI3K:p-KIT:sSCF dimer:p-KIT = complex of p-7Y-KIT:sSCF dimer:p-7Y-KIT, PI3K alpha
Evidence (PubMed): 16129412, 15526160, 11520784, 16483568
Leads to: step 17
Leads on, in another pathway, to: PI3K phosphorylates PIP2 to PIP3

Step 7. GRB2:SOS interacts with p-KIT
Equation: p-7Y-KIT:sSCF dimer:p-7Y-KIT [plasma membrane] + GRB2-1:SOS1 [cytosol] → GRB2:SOS1:p-KIT complex [plasma membrane]
Where:
  GRB2-1:SOS1 = complex of SOS1, GRB2-1
  GRB2:SOS1:p-KIT complex = complex of p-7Y-KIT:sSCF dimer:p-7Y-KIT, GRB2-1:SOS1
Evidence (PubMed): 16129412, 18697750, 15526160, 8950973, 10377264, 10582339, 17904548
Leads to: step 19
Leads on, in another pathway, to: RAS GEFs promote RAS nucleotide exchange

Step 8. Interaction of other tyrosine kinases with p-KIT
Equation: p-7Y-KIT:sSCF dimer:p-7Y-KIT [plasma membrane] + Tyrosine kinases [cytosol] → Tyrosine kinases:p-KIT complex [plasma membrane]
Where:
  Tyrosine kinases = any of FER, TEC, FES
  Tyrosine kinases:p-KIT complex = complex of p-7Y-KIT:sSCF dimer:p-7Y-KIT, Tyrosine kinases
Evidence (PubMed): 16129412, 7536744, 10679268, 7526158, 9038210, 12192036

Step 9. Interaction of other adapter proteins with p-KIT
Equation: Adapter proteins [cytosol] + p-7Y-KIT:sSCF dimer:p-7Y-KIT [plasma membrane] → Adapter proteins:p-KIT complex [plasma membrane]
Where:
  Adapter proteins = any of GRAP2, GRAP, GRB10, GRB7
  Adapter proteins:p-KIT complex = complex of Adapter proteins, p-7Y-KIT:sSCF dimer:p-7Y-KIT
Evidence (PubMed): 9872323, 16129412, 8647802, 11809791, 10377264

Step 10. KIT binds type I TKIs
Equation: KIT:sSCF dimer:KIT [plasma membrane] + type I KIT binding TKIs [cytosol] → KIT:sSCF dimer:KIT:type I KIT binding TKIs: [plasma membrane]
Evidence (PubMed): 29704617, 27536065

Step 11. SHP2 interacts with p-KIT
Equation: PTPN11 [cytosol] + SFKs:p-KIT complex [plasma membrane] → SHP2:SFKs:p-KIT:sSCF dimer:p-KIT [plasma membrane]
Where:
  SFKs:p-KIT complex = complex of Src family tyrosine kinases (SFKs), p-7Y-KIT:sSCF dimer:p-7Y-KIT
  Src family tyrosine kinases (SFKs) = any of FYN, LYN, YES1, SRC-2, LCK
  SHP2:SFKs:p-KIT:sSCF dimer:p-KIT = complex of PTPN11, SFKs:p-KIT complex
Evidence (PubMed): 9528781, 15526160, 18588518, 9038210, 7523381
Leads to: step 12

Step 12. Phosphorylation of SHP2 by SFKs
Equation: SHP2:SFKs:p-KIT:sSCF dimer:p-KIT [plasma membrane] + 2 ATP [cytosol] → 2 ADP [cytosol] + p-SHP2:p-KIT complex [plasma membrane]
Catalysed by: SHP2:SFKs:p-KIT:sSCF dimer:p-KIT [plasma membrane], protein tyrosine kinase activity (active unit: Src family tyrosine kinases (SFKs)) (EC 2.7.10.2)
Where:
  p-SHP2:p-KIT complex = complex of p-Y542,Y580-PTPN11, SFKs:p-KIT complex
  p-Y542,Y580-PTPN11: with O4'-phospho-L-tyrosine at 542, O4'-phospho-L-tyrosine at 580
Evidence (PubMed): 12923167, 7523381
Leads to: step 13

Step 13. GRB2 is indirectly recruited to p-KIT through SHP2
Equation: GRB2-1 [cytosol] + p-SHP2:p-KIT complex [plasma membrane] → GRB2:p-SHP2:p-KIT complex [plasma membrane]
Where:
  GRB2:p-SHP2:p-KIT complex = complex of GRB2-1, p-SHP2:p-KIT complex
Evidence (PubMed): 10523831, 11707405, 7523381
Leads to: step 19, step 14

Step 14. Indirect recruitment of GAB2 to p-KIT
Equation: GAB2 [cytosol] + GRB2:p-SHP2:p-KIT complex [plasma membrane] → GAB2:GRB2:p-SHP2:p-KIT complex [plasma membrane]
Where:
  GAB2:GRB2:p-SHP2:p-KIT complex = complex of GAB2, GRB2:p-SHP2:p-KIT complex
Evidence (PubMed): 16873377, 18697750
Leads to: step 15

Step 15. Phosphorylation of GAB2 by SFKs
Equation: ATP [cytosol] + GAB2:GRB2:p-SHP2:p-KIT complex [plasma membrane] → ADP [cytosol] + p(Y)-GAB2:GRB2:p-SHP2:p-KIT complex [plasma membrane]
Catalysed by: GAB2:GRB2:p-SHP2:p-KIT complex [plasma membrane], protein tyrosine kinase activity (active unit: Src family tyrosine kinases (SFKs)) (EC 2.7.10.2)
Where:
  p(Y)-GAB2:GRB2:p-SHP2:p-KIT complex = complex of p-Y-GAB2, GRB2:p-SHP2:p-KIT complex
  p-Y-GAB2: with O4'-phospho-L-tyrosine
Evidence (PubMed): 18697750
Leads to: step 16

Step 16. Indirect recruitment of PI3K to KIT via p(Y)-GAB2
Equation: PI3K alpha [cytosol] + p(Y)-GAB2:GRB2:p-SHP2:p-KIT complex [plasma membrane] → PI3K:p(Y)-GAB2:GRB2:p-SHP2:p-KIT complex [plasma membrane]
Where:
  PI3K:p(Y)-GAB2:GRB2:p-SHP2:p-KIT complex = complex of p-Y-GAB2, PI3K alpha, GRB2:p-SHP2:p-KIT complex
Evidence (PubMed): 18697750
Leads to: step 17

Step 17. Synthesis of PIP3 from PIP2 by PI3K
Equation: ATP [cytosol] + PIP2 [plasma membrane] → ADP [cytosol] + PIP3 [plasma membrane]
Catalysed by: PI3K:p-KIT:sSCF dimer:p-KIT,PI3K:p(Y)-GAB2:GRB2:p-SHP2:p-KIT complex [plasma membrane], 1-phosphatidylinositol-3-kinase activity (active unit: PI3K) (EC 2.7.1.137)
Where:
  PIP2 = 1-phosphatidyl-1D-myo-inositol 4,5-bisphosphate(5-)
  PIP3 = 1-phosphatidyl-1D-myo-inositol 3,4,5-trisphosphate(7-)
  PI3K:p-KIT:sSCF dimer:p-KIT,PI3K:p(Y)-GAB2:GRB2:p-SHP2:p-KIT complex = any of PI3K:p(Y)-GAB2:GRB2:p-SHP2:p-KIT complex, PI3K:p-KIT:sSCF dimer:p-KIT
Evidence (PubMed): 12691919, 18697750, 12660731, 11395417, 15526160, 9651683, 16483568
Leads to: step 18

Step 18. Phosphorylation and activation of VAV1
Equation: VAV1 [cytosol] + PIP3 [plasma membrane] + 3 ATP [cytosol] → 3 ADP [cytosol] + p-VAV1:PIP3 [plasma membrane]
Catalysed by: SFKs:p-KIT complex [plasma membrane], protein tyrosine kinase activity (active unit: Src family tyrosine kinases (SFKs)) (EC 2.7.10.2)
Where:
  p-VAV1:PIP3 = complex of phospho-VAV1 {O4'-phospho-L-tyrosine at 142, O4'-phospho-L-tyrosine at 160, O4'-phospho-L-tyrosine at 174}, PIP3
Evidence (PubMed): 9799234, 12829242, 1381360

Step 19. Activation of RAS by p-KIT bound SOS1
Equation: GTP [cytosol] + p21 RAS:GDP [plasma membrane] → p21 RAS:GTP [plasma membrane] + GDP [cytosol]
Catalysed by: GRB2:SOS1:p-KIT complex [plasma membrane], guanyl-nucleotide exchange factor activity (active unit: SOS1)
Where:
  p21 RAS:GDP = complex of GDP, mature p21 RAS
  mature p21 RAS = any of S-Farn-Me-PalmS KRAS4A, S-Farn-Me PalmS NRAS, S-Farn-Me-2xPalmS HRAS homologue G3MXH2
  S-Farn-Me-PalmS KRAS4A: with S-farnesyl-L-cysteine methyl ester at 186, S-palmitoyl-L-cysteine at 180
  S-Farn-Me PalmS NRAS: with S-farnesyl-L-cysteine methyl ester at 186, S-palmitoyl-L-cysteine at 181
  S-Farn-Me-2xPalmS HRAS homologue G3MXH2: with S-farnesyl-L-cysteine methyl ester at 186, S-palmitoyl-L-cysteine at 181, S-palmitoyl-L-cysteine at 184
  p21 RAS:GTP = complex of GTP, mature p21 RAS
Evidence (PubMed): 17052120, 16129412, 1371879, 1721591, 16483568

Step 20. JAK2 binds to p-KIT
Equation: 2 JAK2 [cytosol] + SFKs:p-KIT complex [plasma membrane] → JAK2:SFKS:p-KIT complex [plasma membrane]
Where:
  JAK2:SFKS:p-KIT complex = complex of 2 JAK2, SFKs:p-KIT complex
Evidence (PubMed): 15102475, 8611693
Leads to: step 21

Step 21. Phosphorylation of JAK2
Equation: JAK2:SFKS:p-KIT complex [plasma membrane] + 2 ATP [cytosol] → p-JAK2:SFKs:p-KIT complex [plasma membrane] + 2 ADP [cytosol]
Catalysed by: JAK2:SFKS:p-KIT complex [plasma membrane], protein tyrosine kinase activity (active unit: JAK2) (EC 2.7.10.2)
Where:
  p-JAK2:SFKs:p-KIT complex = complex of SFKs:p-KIT complex, 2 p-Y1007-JAK2
  p-Y1007-JAK2: with O4'-phospho-L-tyrosine at 1007
Evidence (PubMed): 20304997, 9111318, 8611693, 15143187
Leads to: step 22

Step 22. Recruitment of STATs
Equation: p-JAK2:SFKs:p-KIT complex [plasma membrane] + 2 STATs [cytosol] → p-JAK2:SFKs:p-KIT complex:STATs [plasma membrane]
Where:
  STATs = any of STAT1, STAT5A, STAT5B, STAT3
  p-JAK2:SFKs:p-KIT complex:STATs = complex of SFKs:p-KIT complex, 2 STATs, 2 p-Y1007-JAK2
Evidence (PubMed): 11494148, 10358045, 9355737
Leads to: step 23

Step 23. Phosphorylation of STATs
Equation: p-JAK2:SFKs:p-KIT complex:STATs [plasma membrane] + 8 ATP [cytosol] → 8 ADP [cytosol] + p-JAK2:SFKs:p-KIT complex:p-STATs [plasma membrane]
Catalysed by: p-JAK2:SFKs:p-KIT complex:STATs [plasma membrane], protein tyrosine kinase activity (EC 2.7.10.2)
Where:
  p-JAK2:SFKs:p-KIT complex:p-STATs = complex of 2 p-STATs, SFKs:p-KIT complex, 2 p-Y1007-JAK2
  p-STATs = any of phospho-STAT5A, phospho-STAT5B, phospho-STAT1(1-750) {O4'-phospho-L-tyrosine at 701}, phospho-STAT3(1-770) {O4'-phospho-L-tyrosine at 705}
  phospho-STAT5A: with O4'-phospho-L-tyrosine at 694
  phospho-STAT5B: with O4'-phospho-L-tyrosine at 699
Evidence (PubMed): 10358045, 9355737, 15451030, 15526160
Leads to: step 24

Step 24. Dimerization of STATs
Equation: p-JAK2:SFKs:p-KIT complex:p-STATs → p-JAK2:SFKs:p-KIT complex:p-STAT dimers
Compartment: plasma membrane
Where:
  p-JAK2:SFKs:p-KIT complex:p-STAT dimers = complex of p-STAT dimer, SFKs:p-KIT complex, 2 p-Y1007-JAK2
  p-STAT dimer = complex of 2 p-STATs
Evidence (PubMed): 10358045
Leads to: step 25

Step 25. Disassociation and translocation of STATs to the nucleus
Equation: p-JAK2:SFKs:p-KIT complex:p-STAT dimers [plasma membrane] → p-STAT dimers [nucleoplasm] + p-JAK2:SFKs:p-KIT complex [plasma membrane]
Where:
  p-STAT dimers = complex of 2 p-STATs
Evidence (PubMed): 10358045, 15526160, 16483568

Step 26. KIT binds ripretinib
Equation: KIT [plasma membrane] + DCC2618 [cytosol] → KIT:ripretinib [plasma membrane]
Evidence (PubMed): 31085175

Step 27. Phosphorylation of p-KIT on Y900 by Src kinases
Equation: 2 ATP [cytosol] + SFKs:p-KIT complex [plasma membrane] → SFKs:p-8Y-KIT:sSCF dimer:p-8Y-KIT [plasma membrane] + 2 ADP [cytosol]
Catalysed by: SFKs:p-KIT complex [plasma membrane], protein tyrosine kinase activity (active unit: Src family tyrosine kinases (SFKs)) (EC 2.7.10.2)
Where:
  SFKs:p-8Y-KIT:sSCF dimer:p-8Y-KIT = complex of Src family tyrosine kinases (SFKs), p-8Y-KIT:sSCF dimer:p-8Y-KIT
  p-8Y-KIT:sSCF dimer:p-8Y-KIT = complex of sSCF dimer, 2 p-8Y-KIT
  p-8Y-KIT: with O4'-phospho-L-tyrosine at 568, O4'-phospho-L-tyrosine at 570, O4'-phospho-L-tyrosine at 703, O4'-phospho-L-tyrosine at 721, O4'-phospho-L-tyrosine at 730, O4'-phospho-L-tyrosine at 823, O4'-phospho-L-tyrosine at 900, O4'-phospho-L-tyrosine at 936
Evidence (PubMed): 12878163

Step 28. PTP-RO interacts with p-c-Kit complex
Equation: KIT + PTPRU → PTPRU:KIT
Compartment: plasma membrane
Where:
  PTPRU:KIT = complex of KIT, PTPRU
Evidence (PubMed): 10397721

Step 29. KIT binds type II TKIs
Equation: KIT [plasma membrane] + type II KIT binding TKIs [cytosol] → KIT:type II TKIs [plasma membrane]
Evidence (PubMed): 29964125, 29704617, 27536065

Genes (sub-pathways included) (38): A0A3Q1MQG1, CBL, CMA1B, FER, FES, FYN, G3MXH2, GAB2, GRAP, GRAP2, GRB10, GRB2, GRB7, JAK2, KIT, KITLG, KRAS, LCK, LYN, MMP9, NRAS, PIK3CA, PIK3R1, PIK3R2, PIK3R3, PTPN11, PTPN6, PTPRU, SH2B2, SOS1, SRC, STAT1, STAT3, STAT5A, STAT5B, TEC, VAV1, YES1

These steps make up the pathway: Signaling by SCF-KIT
Reactome R-BTA-1433557

Parent pathway: Signaling by Receptor Tyrosine Kinases
Sub-pathways:
- Regulation of KIT signaling

Evidence (PubMed): 19540337, 2004790, 16475976, 7688988, 15526160, 17350321, 16483568